# Lipid metabolism > fatty acid biosynthesis > mitochondrial fatty acid synthase (mtFAS) system > phosphopantetheinyl transferase (mtPPT)

Organism: Triticum turgidum
Source: MapMan bin assignment (PLAZA 5.0)

Genes assigned to this bin (2):
- TRITD1Av1G019260
- TRITD1Bv1G022910

Identifier: 5.1.5.2
Parent bin: Lipid metabolism > fatty acid biosynthesis > mitochondrial fatty acid synthase (mtFAS) system
